Pathway: Pyrimidine metabolism - Gordonia pseudamarae
KEGG pathway gpd00240
Organism: Gordonia pseudamarae (Prokaryotes > Bacteria > Actinomycetota > Gordonia)
Genes are placed on KEGG's reference pathway by orthology. The organism may not use every step.
Class: Metabolism > Nucleotide metabolism

Pyrimidine deoxyribonucleotide biosynthesis, UDP => dTTP (module M00938, complete in this genome)
Step 1: UDP => dUDP. dUDP + Thioredoxin disulfide + H2O <=> Thioredoxin + UDP (R02018, EC 1.17.4.1). Catalysed by ribonucleoside-diphosphate reductase alpha chain: nrdE (GII33_15400); ribonucleoside-diphosphate reductase beta chain: nrdF (GII33_15395).
Step 2: dUDP <=> dUTP. ATP + dUDP <=> ADP + dUTP (R02331, EC 2.7.4.6). Catalysed by nucleoside-diphosphate kinase: GII33_08900.
Step 3: dUTP => dUMP. dUTP + H2O <=> dUMP + Diphosphate (R02100, EC 3.6.1.23). Catalysed by dUTP diphosphatase: GII33_10010.
Step 4: dUMP => dTMP. dUMP + 5,10-Methylenetetrahydrofolate <=> Dihydrofolate + dTMP (R02101, EC 2.1.1.45). Catalysed by thymidylate synthase: GII33_09670. Alternatively: 5,10-Methylenetetrahydrofolate + dUMP + NADPH + H+ <=> Tetrahydrofolate + dTMP + NADP+ (R06613, EC 2.1.1.148). Catalysed by thymidylate synthase (FAD): GII33_09700.
Step 5: dTMP => dTDP. ATP + dTMP <=> ADP + dTDP (R02094, EC 2.7.4.9). Catalysed by dTMP kinase: GII33_16850.
Step 6: dTDP <=> dTTP. ATP + dTDP <=> ADP + dTTP (R02093, EC 2.7.4.6). Catalysed by nucleoside-diphosphate kinase: GII33_08900.

Pyrimidine ribonucleotide biosynthesis, UMP => UDP/UTP,CDP/CTP (module M00052, complete in this genome)
Step 1: UMP <=> UDP. ATP + UMP <=> ADP + UDP (R00158, EC 2.7.4.22). Catalysed by uridylate kinase: GII33_09310.
Step 2: UDP <=> UTP. ATP + UDP <=> ADP + UTP (R00156, EC 2.7.4.6). Catalysed by nucleoside-diphosphate kinase: GII33_08900.
Step 3: UTP => CTP. ATP + UTP + Ammonia <=> ADP + Orthophosphate + CTP (R00571, EC 6.3.4.2). Catalysed by CTP synthase: GII33_12585. Alternatively: ATP + UTP + L-Glutamine + H2O <=> ADP + Orthophosphate + CTP + L-Glutamate (R00573, EC 6.3.4.2). Catalysed by CTP synthase: GII33_12585.
Step 4: CTP <=> CDP. ATP + CDP <=> ADP + CTP (R00570, EC 2.7.4.6). Catalysed by nucleoside-diphosphate kinase: GII33_08900.

Deoxyribonucleotide biosynthesis, ADP/GDP/CDP/UDP => dATP/dGTP/dCTP/dUTP (module M00053, complete in this genome)
Step 1: ADP => dADP. dADP + Thioredoxin disulfide + H2O <=> Thioredoxin + ADP (R02017, EC 1.17.4.1). Catalysed by ribonucleoside-diphosphate reductase alpha chain: nrdE; ribonucleoside-diphosphate reductase beta chain: nrdF.
Step 2: dADP => dATP. ATP + dADP <=> ADP + dATP (R01137, EC 2.7.4.6). Catalysed by nucleoside-diphosphate kinase: GII33_08900.
Step 3: New starting compound: GDP => dGDP. dGDP + Thioredoxin disulfide + H2O <=> GDP + Thioredoxin (R02019, EC 1.17.4.1). Catalysed by ribonucleoside-diphosphate reductase alpha chain: nrdE; ribonucleoside-diphosphate reductase beta chain: nrdF.
Step 4: dGDP => dGTP. ATP + dGDP <=> ADP + dGTP (R01857, EC 2.7.4.6). Catalysed by nucleoside-diphosphate kinase: GII33_08900.
Step 5: New starting compound: CDP => dCDP. dCDP + Thioredoxin disulfide + H2O <=> Thioredoxin + CDP (R02024, EC 1.17.4.1). Catalysed by ribonucleoside-diphosphate reductase alpha chain: nrdE; ribonucleoside-diphosphate reductase beta chain: nrdF.
Step 6: dCDP <=> dCTP. ATP + dCDP <=> ADP + dCTP (R02326, EC 2.7.4.6). Catalysed by nucleoside-diphosphate kinase: GII33_08900.
Step 7: New starting compound: UDP => dUDP. Reaction R02018 (nrdE, nrdF), as in step 1 of module M00938.
Step 8: dUDP <=> dUTP. Reaction R02331 (GII33_08900), as in step 2 of module M00938.

De novo pyrimidine biosynthesis, glutamine (+ PRPP) => UMP (module M00051, partly present)
Step 1: L-Glutamine => Carbamoyl phosphate. 2 ATP + L-Glutamine + HCO3- + H2O <=> 2 ADP + Orthophosphate + L-Glutamate + Carbamoyl phosphate (R00575, EC 6.3.5.5). Catalysed by carbamoyl-phosphate synthase large subunit: carB (GII33_11885); carbamoyl-phosphate synthase small subunit: carA (GII33_11890).
Step 2: Carbamoyl phosphate => N-Carbamoyl-L-aspartate. Carbamoyl phosphate + L-Aspartate <=> Orthophosphate + N-Carbamoyl-L-aspartate (R01397, EC 2.1.3.2). Catalysed by aspartate carbamoyltransferase catalytic subunit: GII33_11905.
Step 3: N-Carbamoyl-L-aspartate <=> (S)-Dihydroorotate. (S)-Dihydroorotate + H2O <=> N-Carbamoyl-L-aspartate (R01993, EC 3.5.2.3). Catalysed by dihydroorotase: GII33_11900.
Step 4: (S)-Dihydroorotate <=> Orotate. (S)-Dihydroorotate + Quinone <=> Orotate + Hydroquinone (R01868, EC 1.3.5.2). Catalysed by dihydroorotate dehydrogenase: GII33_11305.
Step 5: Orotate + 5-Phospho-alpha-D-ribose 1-diphosphate <=> Orotidine 5'-phosphate. Orotidine 5'-phosphate + Diphosphate <=> Orotate + 5-Phospho-alpha-D-ribose 1-diphosphate (R01870, EC 2.4.2.10). Catalysed by orotate phosphoribosyltransferase: GII33_03530.
Step 6: Orotidine 5'-phosphate => UMP. Orotidine 5'-phosphate <=> UMP + CO2 (R00965, EC 4.1.1.23). Catalysed by orotidine-5'-phosphate decarboxylase: pyrF (GII33_11880).

Further reactions
Uracil => UMP. UMP + Diphosphate <=> Uracil + 5-Phospho-alpha-D-ribose 1-diphosphate (R00966, EC 2.4.2.9). Catalysed by uracil phosphoribosyltransferase: GII33_07260, GII33_12085; pyrimidine operon attenuation protein / uracil phosphoribosyltransferase: pyrR (GII33_11910).
dUMP => dUDP. ATP + dUMP <=> ADP + dUDP (R02098, EC 2.7.4.9). Catalysed by dTMP kinase: GII33_16850.
Deoxyuridine <=> Uracil. Deoxyuridine + Orthophosphate <=> Uracil + 2-Deoxy-D-ribose 1-phosphate (R02484, EC 2.4.2.4). Catalysed by thymidine phosphorylase: GII33_07235.
Thymidine <=> Thymine + 2-Deoxy-D-ribose 1-phosphate. Thymidine + Orthophosphate <=> Thymine + 2-Deoxy-D-ribose 1-phosphate (R01570, EC 2.4.2.4). Catalysed by thymidine phosphorylase: GII33_07235.
dTTP => dTMP. dTTP + H2O <=> dTMP + Diphosphate (R11323, EC 3.6.1.9, 3.6.1.-). Catalysed by nucleoside triphosphate diphosphatase: GII33_06290; nucleoside triphosphate pyrophosphatase: GII33_07595.
UTP => UMP. UTP + H2O <=> UMP + Diphosphate (R00662, EC 3.6.1.9, 3.6.1.-). Catalysed by nucleoside triphosphate diphosphatase: GII33_06290; nucleoside triphosphate pyrophosphatase: GII33_07595.
CTP => CMP. CTP + H2O <=> CMP + Diphosphate (R00515, EC 3.6.1.9, 3.6.1.-). Catalysed by nucleoside triphosphate diphosphatase: GII33_06290; nucleoside triphosphate pyrophosphatase: GII33_07595.
CMP <=> CDP. ATP + CMP <=> ADP + CDP (R00512, EC 2.7.4.25). Catalysed by CMP/dCMP kinase: GII33_12550.
dCMP <=> dCDP. ATP + dCMP <=> ADP + dCDP (R01665, EC 2.7.4.25). Catalysed by CMP/dCMP kinase: GII33_12550.
2'-Deoxy-5-hydroxymethylcytidine-5'-diphosphate => 2'-Deoxy-5-hydroxymethylcytidine-5'-triphosphate. 2'-Deoxy-5-hydroxymethylcytidine-5'-diphosphate + ATP <=> 2'-Deoxy-5-hydroxymethylcytidine-5'-triphosphate + ADP (R00139, EC 2.7.4.6). Catalysed by nucleoside-diphosphate kinase: GII33_08900.
Deoxycytidine => Deoxyuridine. Deoxycytidine + H2O <=> Deoxyuridine + Ammonia (R02485, EC 3.5.4.5). Catalysed by cytidine deaminase: GII33_07230.
dCTP => dUTP. dCTP + H2O <=> dUTP + Ammonia (R02325, EC 3.5.4.13). Catalysed by dCTP deaminase: GII33_02515.
Cytidine => Uridine. Cytidine + H2O <=> Uridine + Ammonia (R01878, EC 3.5.4.5). Catalysed by cytidine deaminase: GII33_07230.

Compounds on the reference map, across all species
UDP; DNA; RNA; CMP; CTP; L-Glutamine; UTP; Urea; beta-Alanine; UMP; Uracil; CDP; 5-Phospho-alpha-D-ribose 1-diphosphate; Carbamoyl phosphate; Thymine; Thymidine; 3-Oxopropanoate; dCMP; Orotate; Uridine; (S)-Dihydroorotate; dTDP; dTMP; dUMP; Cytosine; Malonate; 5,6-Dihydrouracil; N-Carbamoyl-L-aspartate; dCTP; dTTP; dUTP; Cytidine; Deoxyuridine; 2-Deoxy-D-ribose 1-phosphate; dCDP; Barbiturate; Deoxycytidine; 3',5'-Cyclic CMP; 3-Hydroxypropanoate; Orotidine 5'-phosphate; Pseudouridine 5'-phosphate; (R)-3-Amino-2-methylpropanoate; dUDP; 3'-UMP; Carbamate; Pseudouridine; Methylmalonate; 2',3'-Cyclic CMP; 2',3'-Cyclic UMP; 5-Methylcytosine; 3-Ureidopropionate; 5-Hydroxymethyldeoxycytidylate; 5-Methylbarbiturate; 3'-CMP; P1,P4-Bis(5'-uridyl) tetraphosphate; 2'-Deoxy-5-hydroxymethylcytidine-5'-diphosphate; 2'-Deoxy-5-hydroxymethylcytidine-5'-triphosphate; 3-Oxo-3-ureidopropanoate; (Z)-3-Ureidoacrylate peracid; (Z)-3-Peroxyaminoacrylate; Aminoacrylate; Ureidoacrylate; 3-Oxo-3-ureidoisobutyrate; (R)-5,6-Dihydrothymine; (R)-3-Ureidoisobutyrate; 3',5'-Cyclic UMP

Modules complete in this genome
Pyrimidine ribonucleotide biosynthesis, UMP => UDP/UTP,CDP/CTP (M00052)
Deoxyribonucleotide biosynthesis, ADP/GDP/CDP/UDP => dATP/dGTP/dCTP/dUTP (M00053)
Pyrimidine deoxyribonucleotide biosynthesis, UDP => dTTP (M00938)

Related pathways
Pentose phosphate pathway; Arginine biosynthesis; Alanine, aspartate and glutamate metabolism; Valine, leucine and isoleucine degradation; beta-Alanine metabolism
